DNA replication in Rhizopogon vinicolor AM-OR11-026

Class: Genetic information processing. Proteins placed by automatic annotation (unreviewed entries).

Member: ribonucleoside-diphosphate reductase (EC 1.17.4.1). Genes: K503DRAFT_861554 (A0A1B7NHF8)
  a 2'-deoxyribonucleoside 5'-diphosphate + [thioredoxin]-disulfide + H2O = a ribonucleoside 5'-diphosphate + [thioredoxin]-dithiol [RHEA:23252]
